Phenylalanine, tyrosine and tryptophan biosynthesis - Pseudomonas shahriarae
KEGG pathway pshh00400
Organism: Pseudomonas shahriarae (Prokaryotes > Bacteria > other Gammaproteobacteria > Pseudomonas)
Genes are placed on KEGG's reference pathway by orthology. The organism may not use every step.
Class: Metabolism > Amino acid metabolism

Shikimate pathway, phosphoenolpyruvate + erythrose-4P => chorismate (module M00022, complete in this genome)
(1) Phosphoenolpyruvate + D-Erythrose 4-phosphate => 2-Dehydro-3-deoxy-D-arabino-heptonate 7-phosphate. Phosphoenolpyruvate + D-Erythrose 4-phosphate + H2O <=> 2-Dehydro-3-deoxy-D-arabino-heptonate 7-phosphate + Orthophosphate (R01826, EC 2.5.1.54). Catalysed by 3-deoxy-7-phosphoheptulonate synthase: HU773_010155, HU773_010240, HU773_015865.
(2) 2-Dehydro-3-deoxy-D-arabino-heptonate 7-phosphate => 3-Dehydroquinate. 2-Dehydro-3-deoxy-D-arabino-heptonate 7-phosphate <=> 3-Dehydroquinate + Orthophosphate (R03083, EC 4.2.3.4). Catalysed by 3-dehydroquinate synthase: aroB (HU773_002780).
(3) 3-Dehydroquinate <=> 3-Dehydroshikimate. 3-Dehydroquinate <=> 3-Dehydroshikimate + H2O (R03084, EC 4.2.1.10). Catalysed by 3-dehydroquinate dehydratase II: aroQ (HU773_003800), aroQ (HU773_024240).
(4) 3-Dehydroshikimate <=> Shikimate. Shikimate + NADP+ <=> 3-Dehydroshikimate + NADPH + H+ (R02413, EC 1.1.1.25). Catalysed by shikimate dehydrogenase: aroE (HU773_001090), HU773_017360.
(5) Shikimate => Shikimate 3-phosphate. ATP + Shikimate <=> ADP + Shikimate 3-phosphate (R02412, EC 2.7.1.71). Catalysed by shikimate kinase: aroK (HU773_002775).
(6) Shikimate 3-phosphate <=> 5-O-(1-Carboxyvinyl)-3-phosphoshikimate. Phosphoenolpyruvate + Shikimate 3-phosphate <=> Orthophosphate + 5-O-(1-Carboxyvinyl)-3-phosphoshikimate (R03460, EC 2.5.1.19). Catalysed by 3-phosphoshikimate 1-carboxyvinyltransferase: aroA (HU773_012450); cyclohexadieny/prephenate dehydrogenase / 3-phosphoshikimate 1-carboxyvinyltransferase: HU773_009900.
(7) 5-O-(1-Carboxyvinyl)-3-phosphoshikimate => Chorismate. 5-O-(1-Carboxyvinyl)-3-phosphoshikimate <=> Chorismate + Orthophosphate (R01714, EC 4.2.3.5). Catalysed by chorismate synthase: aroC (HU773_009690).

Tryptophan biosynthesis, chorismate => tryptophan (module M00023, complete in this genome)
(1) Chorismate => Anthranilate. Chorismate + Ammonia <=> Anthranilate + Pyruvate + H2O (R00985, EC 4.1.3.27). Catalysed by anthranilate synthase component I: trpE (HU773_025365); anthranilate synthase component II: HU773_025355. Alternatively: Chorismate + L-Glutamine <=> Anthranilate + Pyruvate + L-Glutamate (R00986, EC 4.1.3.27). Catalysed by anthranilate synthase component I: trpE; anthranilate synthase component II: HU773_025355.
(2) Anthranilate <=> N-(5-Phospho-D-ribosyl)anthranilate. N-(5-Phospho-D-ribosyl)anthranilate + Diphosphate <=> Anthranilate + 5-Phospho-alpha-D-ribose 1-diphosphate (R01073, EC 2.4.2.18). Catalysed by anthranilate phosphoribosyltransferase: trpD (HU773_025350).
(3) N-(5-Phospho-D-ribosyl)anthranilate <=> 1-(2-Carboxyphenylamino)-1-deoxy-D-ribulose 5-phosphate (R03509, EC 5.3.1.24). Catalysed by phosphoribosylanthranilate isomerase: HU773_018430.
(4) 1-(2-Carboxyphenylamino)-1-deoxy-D-ribulose 5-phosphate <=> Indoleglycerol phosphate. 1-(2-Carboxyphenylamino)-1-deoxy-D-ribulose 5-phosphate <=> Indoleglycerol phosphate + CO2 + H2O (R03508, EC 4.1.1.48). Catalysed by indole-3-glycerol phosphate synthase: trpC (HU773_025345).
(5) Indoleglycerol phosphate <=> L-Tryptophan. L-Serine + Indoleglycerol phosphate <=> L-Tryptophan + D-Glyceraldehyde 3-phosphate + H2O (R02722, EC 4.2.1.20). Catalysed by tryptophan synthase alpha chain: trpA (HU773_001145); tryptophan synthase beta chain: trpB (HU773_001150).

Phenylalanine biosynthesis, chorismate => phenylpyruvate => phenylalanine (module M00024, complete in this genome)
(1) Chorismate <=> Prephenate (R01715, EC 5.4.99.5). Catalysed by chorismate mutase / prephenate dehydratase: pheA (HU773_009890).
(2) Prephenate => Phenylpyruvate. Prephenate <=> Phenylpyruvate + H2O + CO2 (R01373, EC 4.2.1.51). Catalysed by chorismate mutase / prephenate dehydratase: pheA.
(3) Phenylpyruvate <=> L-Phenylalanine. L-Phenylalanine + 2-Oxoglutarate <=> Phenylpyruvate + L-Glutamate (R00694, EC 2.6.1.1, 2.6.1.57, 2.6.1.9). Catalysed by aspartate aminotransferase: HU773_008270; histidinol-phosphate aminotransferase: hisC (HU773_009895), hisC (HU773_011280), hisC (HU773_023345); aromatic-amino-acid transaminase: HU773_018555.

Tyrosine biosynthesis, chorismate => arogenate => tyrosine (module M00040, complete in this genome)
(1) Chorismate <=> Prephenate. Reaction R01715 (pheA), as in step 1 of module M00024.
(2) Prephenate => L-Arogenate. Oxaloacetate + L-Arogenate <=> L-Aspartate + Prephenate (R01731, EC 2.6.1.57). Catalysed by aromatic-amino-acid transaminase: HU773_018555.
(3) L-Arogenate => L-Tyrosine. L-Arogenate + NAD+ <=> L-Tyrosine + CO2 + NADH + H+ (R00732, EC 1.3.1.43). Catalysed by cyclohexadieny/prephenate dehydrogenase / 3-phosphoshikimate 1-carboxyvinyltransferase: HU773_009900.

Tyrosine biosynthesis, chorismate => HPP => tyrosine (module M00025, partly present)
(1) Chorismate <=> Prephenate. Reaction R01715 (pheA), as in step 1 of module M00024.
(2) Prephenate <=> 3-(4-Hydroxyphenyl)pyruvate. Prephenate + NAD+ <=> 3-(4-Hydroxyphenyl)pyruvate + CO2 + NADH + H+ (R01728, EC 1.3.1.12). Catalysed by cyclohexadieny/prephenate dehydrogenase / 3-phosphoshikimate 1-carboxyvinyltransferase: HU773_009900.
(3) 3-(4-Hydroxyphenyl)pyruvate <=> L-Tyrosine. L-Tyrosine + 2-Oxoglutarate <=> 3-(4-Hydroxyphenyl)pyruvate + L-Glutamate (R00734, EC 2.6.1.1, 2.6.1.57, 2.6.1.9). Catalysed by aspartate aminotransferase: HU773_008270; histidinol-phosphate aminotransferase: hisC; aromatic-amino-acid transaminase: HU773_018555.

Further reactions
L-Arogenate => L-Phenylalanine. L-Arogenate <=> L-Phenylalanine + H2O + CO2 (R00691, EC 4.2.1.51). Catalysed by chorismate mutase / prephenate dehydratase: pheA.
3-Dehydroshikimate => 3,4-Dihydroxybenzoate. 3-Dehydroshikimate <=> 3,4-Dihydroxybenzoate + H2O (R01627, EC 4.2.1.118). Catalysed by 3-dehydroshikimate dehydratase: HU773_024255.
Shikimate <=> 3-Dehydroshikimate. Shikimate + NAD+ <=> 3-Dehydroshikimate + NADH + H+ (R06847, EC 1.1.1.24). Catalysed by quinate/shikimate dehydrogenase (NAD+): HU773_024245.
Indoleglycerol phosphate <=> Indole. Indoleglycerol phosphate <=> Indole + D-Glyceraldehyde 3-phosphate (R02340, EC 4.2.1.20). Catalysed by tryptophan synthase alpha chain: trpA; tryptophan synthase beta chain: trpB.
Indole => L-Tryptophan. L-Serine + Indole <=> L-Tryptophan + H2O (R00674, EC 4.2.1.20). Catalysed by tryptophan synthase alpha chain: trpA; tryptophan synthase beta chain: trpB.
L-Phenylalanine => L-Tyrosine. Tetrahydrobiopterin + L-Phenylalanine + Oxygen <=> Dihydrobiopterin + L-Tyrosine + H2O (R01795, EC 1.14.16.1). Catalysed by phenylalanine-4-hydroxylase: phhA (HU773_008280).
Quinate <=> 3-Dehydroquinate. Quinate + NAD+ <=> 3-Dehydroquinate + NADH + H+ (R01872, EC 1.1.1.24). Catalysed by quinate/shikimate dehydrogenase (NAD+): HU773_024245.

Modules complete in this genome
Shikimate pathway, phosphoenolpyruvate + erythrose-4P => chorismate (M00022)
Tryptophan biosynthesis, chorismate => tryptophan (M00023)
Phenylalanine biosynthesis, chorismate => phenylpyruvate => phenylalanine (M00024)
Tyrosine biosynthesis, chorismate => arogenate => tyrosine (M00040)
